Ammonia assimilation cycle

Organism: Zoysia japonica
Source: Plant Reactome R-ZJA-1119443; GO: ammonia assimilation cycle (GO:0019676)

Inferred computationally, by protein orthology, from the curated rice pathway; names of forms and residue numbers follow that pathway's proteins.

Part of: Inorganic nutrients metabolism

Steps, following the curated links (steps without a link are placed after those that make their inputs):

Reaction 1: Formation of L-Gln from L-Glu in plastid
Inputs: ATP + L-Glu + NH3
Outputs: ADP + L-Gln + Pi
Location: plastid stroma
Catalyst: Zjn_sc00023.1.g05410.1.sm.mkhc, glutamine synthetase activity (EC 6.3.1.2)
Where:
  L-Glu = L-glutamate(1-)
  L-Gln = L-glutamine zwitterion
Followed by: step 2, step 3

Reaction 2: Conversion of L-Gln to L-Glu catalyzed by NADH-GOGAT
Inputs: NADH + H+ + 2OG + L-Gln
Outputs: NAD+ + L-Glu
Location: plastid stroma
Catalyst: Homologues of glutamate synthase (NADH) [chloroplast stroma], glutamate synthase (NADH) activity (EC 1.4.1.14)
Where:
  2OG = 2-oxoglutarate(2-)
  Homologues of glutamate synthase (NADH) = any of Zjn_sc00029.1.g02370.1.am.mkhc, Zjn_sc00011.1.g00150.1.sm.mkhc

Reaction 3: Conversion of L-Gln to L-Glu catalyzed by Fd-GOGAT
Inputs: 2OG + a reduced ferredoxin + L-Gln
Outputs: an oxidized ferredoxin + L-Glu
Location: plastid stroma
Catalyst: Homologues of glutamate synthase (ferredoxin) [chloroplast stroma], glutamate synthase (ferredoxin) activity (EC 1.4.7.1)
Where:
  Homologues of glutamate synthase (ferredoxin) = any of Zjn_sc00044.1.g03940.1.sm.mkhc, Zjn_sc00001.1.g01810.1.am.mkhc

Reaction 4: Formation of L-Gln from L-Glu in cytosol
Inputs: NH3 + ATP + L-Glu
Outputs: ADP + L-Gln + Pi
Location: cytosol
Catalyst: Homologues of glutamate-ammonia ligase, glutamine synthetase activity (EC 6.3.1.2)
Where:
  Homologues of glutamate-ammonia ligase = any of Zjn_sc00002.1.g09820.1.sm.mkhc, Zjn_sc00007.1.g05620.1.sm.mkhc, Zjn_sc00013.1.g02100.1.sm.mkhc
Leads on, in another pathway, to: L-glutamine+2-oxaloglutarate+ 2 reduced ferredoxins->2 L-glutamate+2 oxidized ferredoxins (in Glutamate biosynthesis V); glutamate synthesis (NADH dependent) plastidic (in Glutamate biosynthesis IV)

Genes (8): Zjn_sc00001.1.g01810.1.am.mkhc, Zjn_sc00002.1.g09820.1.sm.mkhc, Zjn_sc00007.1.g05620.1.sm.mkhc, Zjn_sc00011.1.g00150.1.sm.mkhc, Zjn_sc00013.1.g02100.1.sm.mkhc, Zjn_sc00023.1.g05410.1.sm.mkhc, Zjn_sc00029.1.g02370.1.am.mkhc, Zjn_sc00044.1.g03940.1.sm.mkhc